Tetrahydrofolylpolyglutamate biosynthesis in Aureobasidium melanogenum CBS 110374

Class: Cofactor biosynthesis. Proteins placed by automatic annotation (unreviewed entries).

Member: tetrahydrofolate synthase (EC 6.3.2.17). Genes: M437DRAFT_9293 (A0A074VF37), M437DRAFT_60457 (A0A074VK39)
  (6S)-5,6,7,8-tetrahydrofolyl-(gamma-L-Glu)(n) + L-glutamate + ATP = (6S)-5,6,7,8-tetrahydrofolyl-(gamma-L-Glu)(n+1) + ADP + phosphate + H(+) [RHEA:10580]
Other members. Genes: M437DRAFT_55429 (A0A074VHG7)
